Organism: Chenopodium quinoa
Source: MapMan bin assignment (PLAZA 5.0)

Genes assigned to this bin (1):
- AUR62033272

MapMan bin: Vesicle trafficking > post-Golgi trafficking > clathrin coated vesicle (CCV) machinery > AP-4 vacuole cargo adaptor complex > small subunit sigma (AP4S)
Identifier: 22.3.1.5.4
Parent bin: Vesicle trafficking > post-Golgi trafficking > clathrin coated vesicle (CCV) machinery > AP-4 vacuole cargo adaptor complex
